Exchange and demand reactions in Paraburkholderia fungorum
Subsystem of Paraburkholderia_fungorum_MAG_05_testmultiplegenomes (TheMEMOLab/SalmonMicrobialGenomeAtlas_SMGA), a genome-scale metabolic model of Paraburkholderia fungorum. It holds 6 reactions.

Boundary reactions, extracellular space, both ways: 2 Aminoethyl phosphonate; Methane; L Cystine; Enterochelin; Fe-enterobactin.
Boundary reactions, cytosol, both ways: S-Adenosyl-4-methylthio-2-oxobutanoate.